Lysosome - Ensifer sp. PDNC004
KEGG pathway enp04142
Organism: Ensifer sp. PDNC004 (Prokaryotes > Bacteria > Alphaproteobacteria > Ensifer)
Projected from a reference pathway through KEGG orthologs, so not all of it need apply to this organism.
Class: Cellular Processes > Transport and catabolism

Genes
* JVX98_02480: formylglycine-generating enzyme family protein [K13444; EC 1.8.3.7]
* JVX98_01570: beta-N-acetylhexosaminidase [K12373; EC 3.2.1.52]
* JVX98_03450: beta-N-acetylhexosaminidase [K12373; EC 3.2.1.52]
* JVX98_11240: glycoside hydrolase family 2 protein [K01192; EC 3.2.1.25]
